Other glycan degradation - Emys orbicularis (European pond turtle)
KEGG pathway eob00511
Organism: Emys orbicularis (European pond turtle) (Eukaryotes > Animals > Reptiles > Testudines)
Projected from a reference pathway through KEGG orthologs, so not all of it need apply to this organism.
Only part of this genome's gene assignments is listed here.
Class: Metabolism > Glycan biosynthesis and metabolism

Genes
MAN2C1 (135884534): alpha-mannosidase [K01191; EC 3.2.1.24]
135892443: glucosylceramidase [K01201; EC 3.2.1.45]
FUCA2 (135876240): alpha-L-fucosidase [K01206; EC 3.2.1.51]
FUCA1 (135893711): alpha-L-fucosidase [K01206; EC 3.2.1.51]
GLB1 (135873496): beta-galactosidase [K12309; EC 3.2.1.23]
MAN2B1 (135891723): lysosomal alpha-mannosidase [K12311; EC 3.2.1.24]
HEXD (135888067): hexosaminidase [K14459; EC 3.2.1.52]
